Organism: Intrasporangium calvum DSM 43043. Proteins placed by automatic annotation (unreviewed entries).

Sub-pathway: L-histidine from 5-phospho-alpha-D-ribose 1-diphosphate
Step 1 of 9: ATP phosphoribosyltransferase (EC 2.4.2.17). Genes: hisG (Intca_1626, E6S902)
  1-(5-phospho-beta-D-ribosyl)-ATP + diphosphate = 5-phospho-alpha-D-ribose 1-diphosphate + ATP [RHEA:18473]
Step 2 of 9: phosphoribosyl-ATP diphosphatase (EC 3.6.1.31). Genes: hisE (Intca_1625, E6S901)
  1-(5-phospho-beta-D-ribosyl)-ATP + H2O = 1-(5-phospho-beta-D-ribosyl)-5'-AMP + diphosphate + H(+) [RHEA:22828]
Step 3 of 9: phosphoribosyl-AMP cyclohydrolase (EC 3.5.4.19); phosphoribosyl-ATP diphosphatase (EC 3.6.1.31). Genes: hisI (Intca_1636, E6S9F3)
  1-(5-phospho-beta-D-ribosyl)-5'-AMP + H2O = 1-(5-phospho-beta-D-ribosyl)-5-[(5-phospho-beta-D-ribosylamino)methylideneamino]imidazole-4-carboxamide [RHEA:20049]
  1-(5-phospho-beta-D-ribosyl)-ATP + H2O = 1-(5-phospho-beta-D-ribosyl)-5'-AMP + diphosphate + H(+) [RHEA:22828]
Step 4 of 9: 1-(5-phosphoribosyl)-5-[(5-phosphoribosylamino)methylideneamino]imidazole-4-carboxamide isomerase (EC 5.3.1.16). Genes: hisA (Intca_1542, E6S8D4)
  1-(5-phospho-beta-D-ribosyl)-5-[(5-phospho-beta-D-ribosylamino)methylideneamino]imidazole-4-carboxamide = 5-[(5-phospho-1-deoxy-D-ribulos-1-ylimino)methylamino]-1-(5-phospho-beta-D-ribosyl)imidazole-4-carboxamide [RHEA:15469]
Step 5 of 9: imidazole glycerol-phosphate synthase (EC 4.3.2.10). Genes: hisF (Intca_1631, E6S9E8)
  5-[(5-phospho-1-deoxy-D-ribulos-1-ylimino)methylamino]-1-(5-phospho-beta-D-ribosyl)imidazole-4-carboxamide + L-glutamine = D-erythro-1-(imidazol-4-yl)glycerol 3-phosphate + 5-amino-1-(5-phospho-beta-D-ribosyl)imidazole-4-carboxamide + L-glutamate + H(+) [RHEA:24793]
Step 5 of 9: imidazole glycerol-phosphate synthase (EC 4.3.2.10); glutaminase (EC 3.5.1.2). Genes: hisH (Intca_1541, E6S8D3)
  5-[(5-phospho-1-deoxy-D-ribulos-1-ylimino)methylamino]-1-(5-phospho-beta-D-ribosyl)imidazole-4-carboxamide + L-glutamine = D-erythro-1-(imidazol-4-yl)glycerol 3-phosphate + 5-amino-1-(5-phospho-beta-D-ribosyl)imidazole-4-carboxamide + L-glutamate + H(+) [RHEA:24793]
  L-glutamine + H2O = L-glutamate + NH4(+) [RHEA:15889]
Step 6 of 9: imidazoleglycerol-phosphate dehydratase (EC 4.2.1.19). Genes: hisB (Intca_1540, E6S8D2)
  D-erythro-1-(imidazol-4-yl)glycerol 3-phosphate = 3-(imidazol-4-yl)-2-oxopropyl phosphate + H2O [RHEA:11040]
Step 7 of 9: histidinol-phosphate transaminase (EC 2.6.1.9). Genes: hisC (Intca_1539, E6S8D1)
  L-histidinol phosphate + 2-oxoglutarate = 3-(imidazol-4-yl)-2-oxopropyl phosphate + L-glutamate [RHEA:23744]
Step 8 of 9: histidinol-phosphatase (EC 3.1.3.15). Genes: Intca_2535 (E6S7A7)
  L-histidinol phosphate + H2O = L-histidinol + phosphate [RHEA:14465]
Step 9 of 9: histidinol dehydrogenase (EC 1.1.1.23). Genes: hisD (Intca_1538, E6S8D0)
  L-histidinol + 2 NAD(+) + H2O = L-histidine + 2 NADH + 3 H(+) [RHEA:20641]

Pathway: L-histidine biosynthesis (amino-acid biosynthesis) in Intrasporangium calvum DSM 43043.
